A KEGG organism pathway
Organism: Caulobacter flavus (Prokaryotes > Bacteria > Alphaproteobacteria > Caulobacter)
The steps and any description are KEGG's general ones. This genome's genes are matched to them by orthology.

## Reactions
- 3-Hydroxyanthranilate => Cinnavalininate. 2 3-Hydroxyanthranilate + 4 Oxygen <=> Cinnavalininate + 2 Superoxide + 2 Hydrogen peroxide + 2 H+ (R02670, EC 1.11.1.21, 1.11.1.6). Catalysed by catalase: C1707_04140, C1707_16310, C1707_20980, C1707_25155; catalase-peroxidase: katG (C1707_11200).
- Indole-3-acetaldehyde => Indole-3-acetate. Indole-3-acetaldehyde + NAD+ + H2O <=> Indole-3-acetate + NADH + H+ (R02678, EC 1.2.1.3). Catalysed by aldehyde dehydrogenase (NAD+): C1707_02745.
- (Indol-3-yl)acetamide => Indole-3-acetate. (Indol-3-yl)acetamide + H2O <=> Indole-3-acetate + Ammonia (R03096, EC 3.5.1.4). Catalysed by amidase: C1707_12975.
- 3-Hydroxykynurenamine => 4,8-Dihydroxyquinoline. 3-Hydroxykynurenamine + Oxygen <=> 4,8-Dihydroxyquinoline + Ammonia + Hydrogen peroxide (R04907, EC 1.4.3.4). Catalysed by monoamine oxidase: C1707_11275, C1707_12185, C1707_15870.
- 2-Oxoadipate => Glutaryl-CoA. 2-Oxoadipate + CoA + NAD+ <=> Glutaryl-CoA + CO2 + NADH + H+ (R01933, EC 1.2.1.-). Catalysed by dihydrolipoyl dehydrogenase: C1707_07525, lpdA (C1707_18520); 2-oxoglutarate dehydrogenase E2 component (dihydrolipoamide succinyltransferase): C1707_04115.
- Glutaryl-CoA => Crotonoyl-CoA. Glutaryl-CoA + Electron-transferring flavoprotein <=> Crotonoyl-CoA + Reduced electron-transferring flavoprotein + CO2 (R02488, EC 1.3.8.6). Catalysed by glutaryl-CoA dehydrogenase: C1707_19835.
- Crotonoyl-CoA => (S)-3-Hydroxybutanoyl-CoA. (S)-3-Hydroxybutanoyl-CoA <=> Crotonoyl-CoA + H2O (R03026, EC 4.2.1.17). Catalysed by 3-hydroxyacyl-CoA dehydrogenase / enoyl-CoA hydratase / 3-hydroxybutyryl-CoA epimerase: C1707_08620.
- (S)-3-Hydroxybutanoyl-CoA => Acetoacetyl-CoA. (S)-3-Hydroxybutanoyl-CoA + NAD+ <=> Acetoacetyl-CoA + NADH + H+ (R01975, EC 1.1.1.35). Catalysed by 3-hydroxyacyl-CoA dehydrogenase / enoyl-CoA hydratase / 3-hydroxybutyryl-CoA epimerase: C1707_08620.
- Acetoacetyl-CoA => Acetyl-CoA. 2 Acetyl-CoA <=> CoA + Acetoacetyl-CoA (R00238, EC 2.3.1.9). Catalysed by acetyl-CoA C-acetyltransferase: C1707_00260, C1707_07245, C1707_07265, C1707_08615, C1707_11050, C1707_16850, C1707_18115, C1707_20070.
- 5-Hydroxykynurenamine => 4,6-Dihydroxyquinoline. 5-Hydroxykynurenamine + H2O + Oxygen <=> 4,6-Dihydroxyquinoline + Ammonia + Hydrogen peroxide + H2O (R04908, EC 1.4.3.4). Catalysed by monoamine oxidase: C1707_11275, C1707_12185, C1707_15870.
- Serotonin => 5-Hydroxyindoleacetaldehyde. Serotonin + H2O + Oxygen <=> 5-Hydroxyindoleacetaldehyde + Ammonia + Hydrogen peroxide (R02908, EC 1.4.3.4). Catalysed by monoamine oxidase: C1707_11275, C1707_12185, C1707_15870.
- 5-Hydroxyindoleacetaldehyde => 5-Hydroxyindoleacetate. 5-Hydroxyindoleacetaldehyde + NAD+ + H2O <=> 5-Hydroxyindoleacetate + H+ + NADH (R04903, EC 1.2.1.3). Catalysed by aldehyde dehydrogenase (NAD+): C1707_02745.
- Tryptamine => Indole-3-acetaldehyde. Tryptamine + H2O + Oxygen <=> Indole-3-acetaldehyde + Ammonia + Hydrogen peroxide (R02173, EC 1.4.3.4). Catalysed by monoamine oxidase: C1707_11275, C1707_12185, C1707_15870.

The pathway described above: Tryptophan metabolism - Caulobacter flavus
KEGG pathway cfh00380
Class: Metabolism > Amino acid metabolism
